A KEGG organism pathway
Organism: Leifsonia shinshuensis (Prokaryotes > Bacteria > Actinomycetota > Leifsonia)
Derived from the reference map by orthology, which does not show that the pathway is active here.
Only part of this genome's gene assignments is listed here.

[Reaction sequence 1 (genes listed for only part of it)]
(1) Triacylglycerol => 1,2-Diacyl-sn-glycerol. Triacylglycerol + H2O <=> 1,2-Diacyl-sn-glycerol + Fatty acid (R02250, EC 3.1.1.3). Catalysed by triacylglycerol lipase: F1C12_15345.
(2) 1,2-Diacyl-sn-glycerol => 1-Acylglycerol. 1,2-Diacyl-sn-glycerol + H2O <=> 1-Acylglycerol + Fatty acid (R02687, EC 3.1.1.3). Catalysed by triacylglycerol lipase: F1C12_15345.
(3) 1-Acylglycerol => Glycerol. Reaction R01351.

[Further reactions]
1-Acyl-sn-glycerol 3-phosphate => Phosphatidate. Phosphatidate + CoA <=> 1-Acyl-sn-glycerol 3-phosphate + Acyl-CoA (R02241, EC 2.3.1.51). Catalysed by 1-acyl-sn-glycerol-3-phosphate acyltransferase: F1C12_01300, F1C12_03015, F1C12_04865.
sn-Glycerol 3-phosphate => Glycerol. sn-Glycerol 3-phosphate + H2O <=> Glycerol + Orthophosphate (R00841, EC 3.1.3.21). Catalysed by glycerol-1-phosphatase: F1C12_13620.
Glycerol => sn-Glycerol 3-phosphate. ATP + Glycerol <=> ADP + sn-Glycerol 3-phosphate (R00847, EC 2.7.1.30). Catalysed by glycerol kinase: glpK (F1C12_08355), F1C12_10455.
1,2-Diacyl-sn-glycerol => Phosphatidate. ATP + 1,2-Diacyl-sn-glycerol <=> ADP + Phosphatidate (R02240, EC 2.7.1.107). Catalysed by diacylglycerol kinase (ATP): F1C12_04950, F1C12_13175, F1C12_18575.
1,2-Diacyl-sn-glycerol => 3-D-Glucosyl-1,2-diacylglycerol. UDP-glucose + 1,2-Diacyl-sn-glycerol <=> UDP + 3-D-Glucosyl-1,2-diacylglycerol (R02689, EC 2.4.1.336). Catalysed by 1,2-diacylglycerol 3-beta-glucosyltransferase: F1C12_09170.
Digalactosyl-diacylglycerol => 1,2-Diacyl-3-beta-D-galactosyl-sn-glycerol. Digalactosyl-diacylglycerol + H2O <=> 1,2-Diacyl-3-beta-D-galactosyl-sn-glycerol + D-Galactose (R04470, EC 3.2.1.22). Catalysed by alpha-galactosidase: F1C12_08940, F1C12_10065, F1C12_10800, F1C12_10810, F1C12_12310, F1C12_15510.
Glycerone => Glycerone phosphate. Phosphoenolpyruvate + Glycerone <=> Pyruvate + Glycerone phosphate (R01012, EC 2.7.1.121). Catalysed by phosphoenolpyruvate---glycerone phosphotransferase subunit DhaK: dhaK (F1C12_01525), dhaK (F1C12_05850), dhaK (F1C12_17460); phosphoenolpyruvate---glycerone phosphotransferase subunit DhaL: dhaL (F1C12_01530), dhaL (F1C12_05855), dhaL (F1C12_17455), dhaL (F1C12_17465); phosphoenolpyruvate---glycerone phosphotransferase subunit DhaM: F1C12_01535.
D-Glyceraldehyde <=> D-Glycerate. D-Glyceraldehyde + NAD+ + H2O <=> D-Glycerate + NADH + H+ (R01752, EC 1.2.1.3). Catalysed by aldehyde dehydrogenase (NAD+): F1C12_06055, F1C12_06295.
D-Glycerate => 2-Phospho-D-glycerate. D-Glycerate + ATP <=> 2-Phospho-D-glycerate + ADP (R08572, EC 2.7.1.165). Catalysed by glycerate 2-kinase: F1C12_09025, F1C12_10080, F1C12_11040.

This pathway is Glycerolipid metabolism - Leifsonia shinshuensis.
KEGG pathway lse00561
Class: Metabolism > Lipid metabolism
